Organism: Malus domestica
Source: MapMan bin assignment (PLAZA 5.0)

Genes assigned to this bin (8):
MD04G1190900 MD09G1288100 MD11G1070000 MD13G1093700 MD13G1147700 MD16G1095000 MD16G1147600 MD17G1280400

MapMan bin: Carbohydrate metabolism > oligosaccharide metabolism > galactinol synthase
Identifier: 3.4.1
Parent bin: Carbohydrate metabolism > oligosaccharide metabolism
